Organism: Mus musculus (translated from human by orthology)

Regulation collected from pathway and interaction resources:
Ar (Androgen receptor) regulates transcription of [this gene product] [HTRIdb; PMID 20610535]
E2f4 (Transcription factor E2F4) regulates transcription of [this gene product] [HTRIdb; PMID 17531812]
Foxp3 (Forkhead box protein P3) regulates transcription of [this gene product] [HTRIdb; PMID 20554955]

Target: Tmem100
Identifier: Q9CQG9
Protein name: Transmembrane protein 100